Organism: Geothermobacter ehrlichii. Proteins placed by automatic annotation (unreviewed entries).

Sub-pathway: sirohydrochlorin from precorrin-2
Step 1 of 1: precorrin-2 dehydrogenase (EC 1.3.1.76). Genes: EDC39_103159 (A0A5D3WM90)
  precorrin-2 + NAD(+) = sirohydrochlorin + NADH + 2 H(+) [RHEA:15613]

Not placed at a step:
Other members. Genes: EDC39_103163 (A0A5D3WLK0)

Pathway: siroheme biosynthesis (porphyrin-containing compound metabolism) in Geothermobacter ehrlichii.
